Lignin biosynthesis in Ostreococcus lucimarinus

Organism: Ostreococcus lucimarinus. PlantSEED functional roles with their genes and reactions; genes were assigned by protein similarity to curated Arabidopsis enzymes.

Cinnamyl alcohol dehydrogenase/reductase (EC 1.1.1.195)
  genes: 41988, 13349, 48780
  NADP + Coniferol <=> NADPH + H+ + Ferulaldehyde
  NADPH + H+ + p-Coumaraldehyde <=> NADP + p-Coumaryl alcohol
  NADPH + H+ + Sinapaldehyde <=> NADP + Sinapyl alcohol

Class: Cell wall

MetaCyc pathways covered: coniferin metabolism; free phenylpropanoid acid biosynthesis; phenylpropanoid biosynthesis; monolignol glucosides biosynthesis